Cationic antimicrobial peptide (CAMP) resistance - Candidatus Cytomitobacter indipagum
KEGG pathway cip01503
Organism: Candidatus Cytomitobacter indipagum (Prokaryotes > Bacteria > Alphaproteobacteria > Cytomitobacter)
Genes are placed on KEGG's reference pathway by orthology. The organism may not use every step.
Only part of this genome's gene assignments is listed here.
Class: Human Diseases > Drug resistance: antimicrobial

[Genes]
  FZC35_02760: efflux RND transporter permease subunit [K18138]
